AGORA2 Micrococcus luteus 1058 MLUT: Propanoate metabolism
Organism: Micrococcus luteus 1058 MLUT
6 reactions and 14 genes.
Reactions are grouped by the subsystem they have in other AGORA2 strains.

1. Acetoacetyl Coenzyme A:Acetate Coa-Transferase, EC 6.2.1.16
   Acetoacetate + ATP + CoA -> Acetoacetyl-CoA + AMP + Diphosphate  (cytoplasm)
   Genes: Micrococcus_luteus_1058_MLUT__.RAST.CDS.1808 or (unknown gene and (Micrococcus_luteus_1058_MLUT__.RAST.CDS.1426 or Micrococcus_luteus_1058_MLUT__.RAST.CDS.1355 or Micrococcus_luteus_1058_MLUT__.RAST.CDS.1808 or Micrococcus_luteus_1058_MLUT__.RAST.CDS.1755 or Micrococcus_luteus_1058_MLUT__.RAST.CDS.986 or Micrococcus_luteus_1058_MLUT__.RAST.CDS.610 or Micrococcus_luteus_1058_MLUT__.RAST.CDS.1431))

2. Acetate Coenzyme A Ligase (ADP-Forming), EC 6.2.1.13
   ATP + CoA + Propionate -> ADP + phosphate + Propanoyl-CoA  (cytoplasm)
   Genes: (Micrococcus_luteus_1058_MLUT__.RAST.CDS.458 or Micrococcus_luteus_1058_MLUT__.RAST.CDS.1663 or Micrococcus_luteus_1058_MLUT__.RAST.CDS.760 or Micrococcus_luteus_1058_MLUT__.RAST.CDS.1817) and unknown gene

3. 2-Methylcitrate Synthase, EC 2.3.3.5
   H2O + Oxaloacetate + Propanoyl-CoA -> 2-methylcitrate(3-) + CoA + H+  (cytoplasm)
   Genes: Micrococcus_luteus_1058_MLUT__.RAST.CDS.1667

4. 2-methylcitrate dehydratase, EC 4.2.1.79
   2-methylcitrate(3-) -> (Z)-but-2-ene-1,2,3-tricarboxylate + H2O  (cytoplasm)
   Genes: Micrococcus_luteus_1058_MLUT__.RAST.CDS.1665

5. 2-methylisocitrate dehydratase, EC 4.2.1.99
   (Z)-but-2-ene-1,2,3-tricarboxylate + H2O -> (2S,3R)-3-hydroxybutane-1,2,3-tricarboxylate  (cytoplasm)

6. methylisocitrate lyase, EC 4.1.3.30
   (2S,3R)-3-hydroxybutane-1,2,3-tricarboxylate <-> Pyruvate + Succinate  (cytoplasm)
   Genes: Micrococcus_luteus_1058_MLUT__.RAST.CDS.1666

Genes: Micrococcus_luteus_1058_MLUT__.RAST.CDS.1808, Micrococcus_luteus_1058_MLUT__.RAST.CDS.1426, Micrococcus_luteus_1058_MLUT__.RAST.CDS.1355, Micrococcus_luteus_1058_MLUT__.RAST.CDS.1755, Micrococcus_luteus_1058_MLUT__.RAST.CDS.986, Micrococcus_luteus_1058_MLUT__.RAST.CDS.610, Micrococcus_luteus_1058_MLUT__.RAST.CDS.1431, Micrococcus_luteus_1058_MLUT__.RAST.CDS.458, Micrococcus_luteus_1058_MLUT__.RAST.CDS.1663, Micrococcus_luteus_1058_MLUT__.RAST.CDS.760, Micrococcus_luteus_1058_MLUT__.RAST.CDS.1817, Micrococcus_luteus_1058_MLUT__.RAST.CDS.1665, Micrococcus_luteus_1058_MLUT__.RAST.CDS.1666, Micrococcus_luteus_1058_MLUT__.RAST.CDS.1667